Membrane Lipid Metabolism in Kordia jejudonensis SSK3 3
Subsystem of EMBL GEMs Kordia jejudonensis SSK3 3, a genome-scale metabolic model of Kordia jejudonensis SSK3 3. It holds 44 reactions and 23 genes.
The model file names no subsystems; reactions are grouped by the subsystem or pathway that their identifiers have in BiGG, VMH, KEGG or MetaCyc, so a group may be only a fragment of its pathway.

1. Acetyl-CoA C-acyltransferase (decanoyl-CoA) (r), EC 2.3.1.9
   3-Oxododecanoyl-CoA + CoA → Acetyl-CoA + Decanoyl-CoA (n-C10:0CoA)  (cytosol)
   Genes: WP_046757908.1

2. Acetyl-CoA C-acetyltransferase, EC 2.3.1.9
   2 Acetyl-CoA ⇌ Acetoacetyl-CoA + CoA  (cytosol)
   Genes: WP_046755397.1 or WP_046756155.1 or WP_046757908.1

3. 3-hydroxyacyl-CoA dehydrogenase (acetoacetyl-CoA), EC 1.1.1.35
   Acetoacetyl-CoA + H+ + NADH ⇌ (S)-3-Hydroxybutanoyl-CoA + NAD+  (cytosol)
   Genes: WP_046757201.1

4. 3-hydroxyacyl-CoA dehydratase (3-hydroxybutanoyl-CoA), EC 4.2.1.55
   (S)-3-Hydroxybutanoyl-CoA ⇌ Crotonoyl-CoA + H2O  (cytosol)
   Genes: WP_046755947.1

5. Acyl-CoA dehydrogenase (butanoyl-CoA), EC 1.3.99.3
   Butanoyl-CoA + FAD ⇌ Crotonoyl-CoA + FADH2  (cytosol)
   Genes: WP_046758449.1 or WP_046759262.1

6. Acetyl-CoA C-acyltransferase (butanoyl-CoA) (r), EC 2.3.1.9
   Acetyl-CoA + Butanoyl-CoA ⇌ 3-Oxohexanoyl-CoA + CoA  (cytosol)
   Genes: WP_046757908.1

7. 3-hydroxyacyl-CoA dehydrogenase (3-oxohexanoyl-CoA), EC 1.1.1.35
   3-Oxohexanoyl-CoA + H+ + NADH ⇌ (S)-3-Hydroxyhexanoyl-CoA + NAD+  (cytosol)
   Genes: WP_046757201.1 or WP_046757909.1

8. 3-hydroxyacyl-CoA dehydratase (3-hydroxyhexanoyl-CoA), EC 4.2.1.74
   (S)-3-Hydroxyhexanoyl-CoA ⇌ H2O + Trans-Hex-2-enoyl-CoA  (cytosol)
   Genes: WP_046755947.1

9. Acyl-CoA dehydrogenase (hexanoyl-CoA), EC 1.3.99.3
   FAD + Hexanoyl-CoA (n-C6:0CoA) ⇌ FADH2 + Trans-Hex-2-enoyl-CoA  (cytosol)
   Genes: WP_046758449.1 or WP_046759262.1

10. Acetyl-CoA C-acyltransferase (hexanoyl-CoA) (r), EC 2.3.1.9
   Acetyl-CoA + Hexanoyl-CoA (n-C6:0CoA) ⇌ 3-Oxooctanoyl-CoA + CoA  (cytosol)
   Genes: WP_046757908.1

11. 3-hydroxyacyl-CoA dehydrogenase (3-oxooctanoyl-CoA), EC 1.1.1.35
   3-Oxooctanoyl-CoA + H+ + NADH ⇌ (S)-3-Hydroxyoctanoyl-CoA + NAD+  (cytosol)
   Genes: WP_046757201.1 or WP_046757909.1

12. 3-hydroxyacyl-CoA dehydratase (3-hydroxyoctanoyl-CoA), EC 4.2.1.74
   (S)-3-Hydroxyoctanoyl-CoA ⇌ H2O + Trans-Oct-2-enoyl-CoA  (cytosol)
   Genes: WP_046755947.1

13. Acyl-CoA dehydrogenase (octanoyl-CoA), EC 1.3.99.3
   FAD + Octanoyl-CoA (n-C8:0CoA) ⇌ FADH2 + Trans-Oct-2-enoyl-CoA  (cytosol)
   Genes: WP_046758449.1

14. Acetyl-CoA C-acyltransferase (octanoyl-CoA) (r), EC 2.3.1.9
   Acetyl-CoA + Octanoyl-CoA (n-C8:0CoA) ⇌ 3-Oxodecanoyl-CoA + CoA  (cytosol)
   Genes: WP_046757908.1

15. 3-hydroxyacyl-CoA dehydrogenase (3-oxodecanoyl-CoA), EC 1.1.1.35
   3-Oxodecanoyl-CoA + H+ + NADH ⇌ (S)-3-Hydroxydecanoyl-CoA + NAD+  (cytosol)
   Genes: WP_046757201.1 or WP_046757909.1

16. 3-hydroxyacyl-CoA dehydratase (3-hydroxydecanoyl-CoA), EC 4.2.1.74
   (S)-3-Hydroxydecanoyl-CoA ⇌ Trans-Dec-2-enoyl-CoA + H2O  (cytosol)
   Genes: WP_046755947.1

17. Acyl-CoA dehydrogenase (decanoyl-CoA), EC 1.3.99.3
   Decanoyl-CoA (n-C10:0CoA) + FAD ⇌ Trans-Dec-2-enoyl-CoA + FADH2  (cytosol)
   Genes: WP_046758449.1

18. Acetyl-CoA C-acyltransferase (dodecanoyl-CoA) (r), EC 2.3.1.9
   Acetyl-CoA + Dodecanoyl-CoA (n-C12:0CoA) ⇌ 3-Oxotetradecanoyl-CoA + CoA  (cytosol)
   Genes: WP_046757908.1

19. 3-hydroxyacyl-CoA dehydrogenase (3-oxotetradecanoyl-CoA), EC 1.1.1.35
   3-Oxotetradecanoyl-CoA + H+ + NADH ⇌ (S)-3-Hydroxytetradecanoyl-CoA + NAD+  (cytosol)
   Genes: WP_046757201.1 or WP_046757909.1

20. 3-hydroxyacyl-CoA dehydratase (3-hydroxytetradecanoyl-CoA), EC 4.2.1.74
   (S)-3-Hydroxytetradecanoyl-CoA ⇌ H2O + Trans-Tetradec-2-enoyl-CoA  (cytosol)
   Genes: WP_046755947.1

21. Acyl-CoA dehydrogenase (tetradecanoyl-CoA), EC 1.3.99.3
   FAD + Tetradecanoyl-CoA (n-C14:0CoA) ⇌ FADH2 + Trans-Tetradec-2-enoyl-CoA  (cytosol)
   Genes: WP_046758449.1

22. 3-cis-2-trans-enoyl-CoA isomerase, EC 5.3.3.8
   Tetradecenoyl-CoA (n-C14:1CoA) ⇌ Trans-Tetradec-2-enoyl-CoA  (cytosol)
   Genes: WP_046755947.1

23. Acetyl-CoA C-acyltransferase (tetradecanoyl-CoA) (r), EC 2.3.1.9
   Acetyl-CoA + Tetradecanoyl-CoA (n-C14:0CoA) ⇌ 3-Oxohexadecanoyl-CoA + CoA  (cytosol)
   Genes: WP_046757908.1

24. 3-hydroxyacyl-CoA dehydrogenase (3-oxohexadecanoyl-CoA), EC 1.1.1.35
   3-Oxohexadecanoyl-CoA + H+ + NADH ⇌ (S)-3-Hydroxyhexadecanoyl-CoA + NAD+  (cytosol)
   Genes: WP_046757201.1 or WP_046757909.1

25. 3-hydroxyacyl-CoA dehydratase (3-hydroxyhexadecanoyl-CoA), EC 4.2.1.74
   (S)-3-Hydroxyhexadecanoyl-CoA ⇌ H2O + Trans-Hexadec-2-enoyl-CoA  (cytosol)
   Genes: WP_046755947.1

26. Acyl-CoA dehydrogenase (hexadecanoyl-CoA), EC 1.3.99.3
   FAD + Palmitoyl-CoA (n-C16:0CoA) ⇌ FADH2 + Trans-Hexadec-2-enoyl-CoA  (cytosol)
   Genes: WP_046758449.1

27. 3-cis-2-trans-enoyl-CoA isomerase, EC 5.3.3.8
   Hexadecenoyl-CoA (n-C16:1CoA) ⇌ Trans-Hexadec-2-enoyl-CoA  (cytosol)
   Genes: WP_046755947.1

28. Acetyl-CoA acyltransferase (hexadecanoyl-CoA), (r)
   3-Oxooctadecanoyl-CoA + CoA ⇌ Acetyl-CoA + Palmitoyl-CoA (n-C16:0CoA)  (cytosol)

29. Acetyl-CoA carboxylase, EC 6.4.1.2
   Acetyl-CoA + ATP + Bicarbonate → ADP + H+ + Malonyl-CoA + Phosphate  (cytosol)
   Genes: WP_046755213.1 and WP_046755214.1 and WP_046756040.1 and WP_046757122.1

30. Malonyl-CoA-ACP transacylase, EC 2.3.1.86
   Acyl carrier protein + Malonyl-CoA ⇌ CoA + Malonyl-[acyl-carrier protein]  (cytosol)
   Genes: WP_046755038.1

31. Beta-ketoacyl-ACP synthase, EC 2.3.1.86
   Acetyl-ACP + H+ + Malonyl-[acyl-carrier protein] → Acyl carrier protein + Acetoacetyl-ACP + CO2  (cytosol)
   Genes: WP_046754977.1 or WP_046755215.1 or WP_082113283.1 or (WP_046754977.1 and WP_046756927.1)

32. Acetyl-CoA ACP transacylase, EC 2.3.1.86
   Acyl carrier protein + Acetyl-CoA ⇌ Acetyl-ACP + CoA  (cytosol)
   Genes: WP_046754977.1 or WP_046755215.1 or WP_046756927.1 or WP_046757447.1 or WP_082113283.1 or (WP_007137004.1 and WP_046757447.1)

33. Beta-ketoacyl-ACP synthase (2), EC 2.3.1.180
   Acetyl-CoA + H+ + Malonyl-[acyl-carrier protein] → Acetoacetyl-ACP + CO2 + CoA  (cytosol)
   Genes: WP_046754977.1 or WP_046755215.1 or WP_046757447.1 or (WP_046754977.1 and WP_046756927.1)

34. 3-hydroxy-myristoyl-ACP synthesis
   Dodecanoyl-ACP (n-C12:0ACP) + 2 H+ + Malonyl-[acyl-carrier protein] + NADPH → (R)-3-Hydroxytetradecanoyl-[acyl-carrier protein] + Acyl carrier protein + CO2 + NADP+  (cytosol)
   Genes: (WP_046754977.1 and WP_046757248.1) or (WP_046754977.1 and WP_046756677.1 and WP_046756927.1) or (WP_046754977.1 and WP_046756798.1 and WP_046756927.1)

35. Malonyl-ACP decarboxylase, EC 4.1.1.87
   H+ + Malonyl-[acyl-carrier protein] → Acetyl-ACP + CO2  (cytosol)
   Genes: WP_046754977.1 or WP_046755215.1

36. Acyl-CoA dehydrogenase (dodecanoyl-CoA), EC 1.3.99.3
   Dodecanoyl-CoA (n-C12:0CoA) + FAD → Trans-Dodec-2-enoyl-CoA + FADH2  (cytosol)
   Genes: WP_046758449.1

37. 3-hydroxyacyl-CoA dehydratase (3-hydroxydodecanoyl-CoA), EC 4.2.1.74
   (S)-3-Hydroxydodecanoyl-CoA ⇌ Trans-Dodec-2-enoyl-CoA + H2O  (cytosol)
   Genes: WP_046755947.1

38. Acyl-CoA dehydrogenase (octadecanoyl-CoA)
   FAD + Stearoyl-CoA (n-C18:0CoA) ⇌ FADH2 + Trans-Octadec-2-enoyl-CoA  (cytosol)
   Genes: WP_046758449.1

39. 3-cis-2-trans-enoyl-CoA isomerase, EC 5.3.3.8
   Octadecenoyl-CoA (n-C18:1CoA) ⇌ Trans-Octadec-2-enoyl-CoA  (cytosol)
   Genes: WP_046755947.1

40. 3-hydroxyacyl-CoA dehydratase (3-hydroxyoctadecanoyl-CoA), EC 4.2.1.134
   (S)-3-Hydroxyoctadecanoyl-CoA ⇌ H2O + Trans-Octadec-2-enoyl-CoA  (cytosol)
   Genes: WP_046755947.1

41. 3-hydroxyacyl-CoA dehydrogenase (3-oxododecanoyl-CoA), EC 1.1.1.35
   3-Oxododecanoyl-CoA + H+ + NADH ⇌ (S)-3-Hydroxydodecanoyl-CoA + NAD+  (cytosol)
   Genes: WP_046757201.1 or WP_046757909.1

42. 3-hydroxyacyl-CoA dehydrogenase (3-oxooctadecanoyl-CoA), peroxisomal, EC 1.1.1.35
   3-Oxooctadecanoyl-CoA + H+ + NADH ⇌ (S)-3-Hydroxyoctadecanoyl-CoA + NAD+  (cytosol)
   Genes: WP_046757201.1

43. CDP-Diacylglycerol pyrophostatase (Ecoli)
   H2O + 0.02 CDPdiacylglycerol (E coli) → CMP + 2 H+ + 0.02 Phosphatidate (E.coli)  (cytosol)

44. CDP-Diacylglycerol synthetase (Ecoli)
   CTP + H+ + 0.02 Phosphatidate (E.coli) ⇌ Diphosphate + 0.02 CDPdiacylglycerol (E coli)  (cytosol)
   Genes: WP_046758795.1

Genes: WP_046755397.1, WP_046756155.1, WP_046757908.1, WP_046755213.1, WP_046755214.1, WP_046756040.1, WP_046757122.1, WP_046758449.1, WP_046759262.1, WP_046754977.1, WP_046755215.1, WP_046756927.1, WP_046757447.1, WP_082113283.1, WP_007137004.1, WP_046755947.1, WP_046758795.1, WP_046757201.1, WP_046757909.1, WP_046757248.1, WP_046756677.1, WP_046756798.1, WP_046755038.1